L-arginine biosynthesis in Planktothrix rubescens CCAP 1459/22

Class: Amino-acid biosynthesis. Proteins placed by automatic annotation (unreviewed entries).

Sub-pathway: N(2)-acetyl-L-ornithine from L-glutamate
Step 1 of 4: amino-acid N-acetyltransferase (EC 2.3.1.1); glutamate N-acetyltransferase (EC 2.3.1.35). Genes: argJ (PLAN_120149, A0A6J7ZHA2)
  L-glutamate + acetyl-CoA = N-acetyl-L-glutamate + CoA + H(+) [RHEA:24292]
  N(2)-acetyl-L-ornithine + L-glutamate = N-acetyl-L-glutamate + L-ornithine [RHEA:15349]
Step 2 of 4: acetylglutamate kinase (EC 2.7.2.8). Genes: argB (PLAN_30148, A0A6J7ZJU5)
  N-acetyl-L-glutamate + ATP = N-acetyl-L-glutamyl 5-phosphate + ADP [RHEA:14629]
Step 3 of 4: N-acetyl-gamma-glutamyl-phosphate reductase (EC 1.2.1.38). Genes: argC (PLAN_100696, A0A6J7ZGW9)
  N-acetyl-L-glutamate 5-semialdehyde + phosphate + NADP(+) = N-acetyl-L-glutamyl 5-phosphate + NADPH + H(+) [RHEA:21588]
Step 4 of 4: acetylornithine transaminase (EC 2.6.1.11). Genes: argD (PLAN_30127, A0A6J7ZKI1)
  N(2)-acetyl-L-ornithine + 2-oxoglutarate = N-acetyl-L-glutamate 5-semialdehyde + L-glutamate [RHEA:18049]

Sub-pathway: carbamoyl phosphate from bicarbonate
Step 1 of 1: carbamoyl-phosphate synthase (glutamine-hydrolyzing) (EC 6.3.5.5). Genes: carA (PLAN_60240, A0A6J7ZQQ1)
  hydrogencarbonate + L-glutamine + 2 ATP + H2O = carbamoyl phosphate + L-glutamate + 2 ADP + phosphate + 2 H(+) [RHEA:18633]
  L-glutamine + H2O = L-glutamate + NH4(+) [RHEA:15889]
Step 1 of 1: carbamoyl-phosphate synthase (glutamine-hydrolyzing) (EC 6.3.5.5); carbamoyl-phosphate synthase (ammonia) (EC 6.3.4.16). Genes: carB (PLAN_60441, A0A6J7ZSQ7)
  hydrogencarbonate + L-glutamine + 2 ATP + H2O = carbamoyl phosphate + L-glutamate + 2 ADP + phosphate + 2 H(+) [RHEA:18633]
  hydrogencarbonate + NH4(+) + 2 ATP = carbamoyl phosphate + 2 ADP + phosphate + 2 H(+) [RHEA:18029]

Sub-pathway: L-arginine from L-ornithine and carbamoyl phosphate
Step 2 of 3: argininosuccinate synthase (EC 6.3.4.5). Genes: argG (PLAN_100480, A0A6J7ZFF5)
  L-citrulline + L-aspartate + ATP = 2-(N(omega)-L-arginino)succinate + AMP + diphosphate + H(+) [RHEA:10932]
Step 3 of 3: argininosuccinate lyase (EC 4.3.2.1). Genes: argH (PLAN_120341, A0A6J7ZHA7)
  2-(N(omega)-L-arginino)succinate = fumarate + L-arginine [RHEA:24020]
